DTDP-L-rhamnose biosynthesis in Hypericibacter adhaerens

Class: Carbohydrate biosynthesis. Proteins placed by automatic annotation (unreviewed entries).

Member: dTDP-4-dehydrorhamnose 3,5-epimerase (EC 5.1.3.13). Genes: FRZ61_15190 (A0A5J6MZ83), FRZ61_34810 (A0A5J6N405)
  dTDP-4-dehydro-6-deoxy-alpha-D-glucose = dTDP-4-dehydro-beta-L-rhamnose [RHEA:16969]
Member: dTDP-4-dehydrorhamnose reductase (EC 1.1.1.133). Genes: FRZ61_15170 (A0A5J6MV89), FRZ61_13700 (A0A5J6MXK9)
  dTDP-beta-L-rhamnose + NADP(+) = dTDP-4-dehydro-beta-L-rhamnose + NADPH + H(+) [RHEA:21796]
